Organism: Citrus sinensis
Source: SweetorangeCyc enzyme list, placed on PMN pathways by enzyme name (computationally predicted pathway/genome database)

Steps:
1. (3S)-2,3-epoxy-2,3-dihydrosqualene => β-amyrin (EC 5.4.99.39)
   enzyme: beta-amyrin synthase, encoded by ORANGE1.1G031897M.G, ORANGE1.1G020852M.G, ORANGE1.1G026400M.G, ORANGE1.1G044313M.G, ORANGE1.1G046854M.G, ORANGE1.1G006042M.G, ORANGE1.1G043877M.G, ORANGE1.1G040035M.G, ORANGE1.1G048049M.G, ORANGE1.1G048587M.G, ORANGE1.1G034929M.G, ORANGE1.1G048260M.G, ORANGE1.1G026485M.G, ORANGE1.1G039627M.G, ORANGE1.1G036914M.G, ORANGE1.1G029692M.G
2. β-amyrin + a reduced two electron carrier + dioxygen => 24-hydroxy-β-amyrin + an oxidized electron carrier + H2O (EC 1.14.99.43)
   enzyme: beta-amyrin-hydroxylase, encoded by ORANGE1.1G036575M.G, ORANGE1.1G045977M.G
3. H+ + 24-hydroxy-β-amyrin + NADPH + dioxygen => soyasapogenol B + NADP+ + H2O (EC 1.14.13)
   no enzyme is linked to this step in the database
4. H+ + β-amyrin + NADPH + dioxygen => sophoradiol + NADP+ + H2O (EC 1.14.13)
   no enzyme is linked to this step in the database
   follows step 1
5. sophoradiol + a reduced two electron carrier + dioxygen => soyasapogenol B + an oxidized electron carrier + H2O (EC 1.14.99.43)
   enzyme: sophoradiol 24-hydroxylase, encoded by ORANGE1.1G036575M.G, ORANGE1.1G045977M.G
6. UDP-α-D-glucuronate + soyasapogenol B => H+ + UDP + soyasapogenol B-3-O-β-glucuronide (EC 2.4.1.262)
   no enzyme is linked to this step in the database
   follows step 3
7. UDP-α-D-galactose + soyasapogenol B-3-O-β-glucuronide => H+ + UDP + soyasaponin III (EC 2.4.1.272)
   no enzyme is linked to this step in the database
8. UDP-β-L-rhamnose + soyasaponin III => H+ + UDP + soyasaponin I (EC 2.4.1.273)
   enzyme: soyasaponin III rhamnosyltransferase, encoded by ORANGE1.1G036520M.G, ORANGE1.1G011765M.G, ORANGE1.1G019759M.G

Genes (21): ORANGE1.1G031897M.G, ORANGE1.1G020852M.G, ORANGE1.1G026400M.G, ORANGE1.1G044313M.G, ORANGE1.1G046854M.G, ORANGE1.1G006042M.G, ORANGE1.1G043877M.G, ORANGE1.1G040035M.G, ORANGE1.1G048049M.G, ORANGE1.1G048587M.G, ORANGE1.1G034929M.G, ORANGE1.1G048260M.G, ORANGE1.1G026485M.G, ORANGE1.1G039627M.G, ORANGE1.1G036914M.G, ORANGE1.1G029692M.G, ORANGE1.1G036575M.G, ORANGE1.1G045977M.G, ORANGE1.1G036520M.G, ORANGE1.1G011765M.G, ORANGE1.1G019759M.G

The pathway described above is: soybean saponin I biosynthesis

Identifier: PWY-5203
Pathway class: Triterpenoid Biosynthesis
Linked pathways: (3S)-2,3-epoxy-2,3-dihydrosqualene -> α-amyrin biosynthesis -> lupeol biosynthesis -> epoxysqualene biosynthesis
Evidence in the reference record: computational

Summary (from the reference record of this pathway):
General background: Saponins are glycosides of triterpenoid (this pathway) or steroidal aglycones (phytosterol biosynthesis (plants)) with a varying number of sugar side chains. Saponins are especially enriched in plant epidermal cells forming a protective surfactant that forms a soapy froth when mixed with water [PMID 12188349]. Found among a wide variety of plants legumes constitute a major source of saponins [PMID 12644640]. The saponins isolated from soybean and other legumes, also referred to as soyasaponins, are derived from triterpenoid aglycones such as soyasapogenol A, B, E, medicagenic acid, hederagenin and bayogenin which have been identified through metabolic profiling [PMID 11830145]. Saponins possess a number of biological activities that have been intensively investigated over the last few decades. Extracts of plants rich on saponins have been demonstrated to have allelopathic, antiflammatory, hemolytic, cholesterol lowering [PMID 10540988] and anticancer properties [PMID 15134504] but are also known to reduce the digestibility in ruminants [PMID 8726748] [PMID 10552705] and to be generally toxic to cold blooded animals and insects. The diversity in conjugation of saponins increases the biological activity of those compounds compared to their aglycone (sapogenin) complements [PMID 11344312]. In addition, saponin has been successfully tested as a cleaning agent for remediation of heavy metal contaminated soils [PMID 12365835]. However, the physiological significance of saponins in plants remains poorly understood and requires further research. About the pathway: The first committed step in the biosynthesis of triterpenoid saponins is the cyclization of 2,3-oxidosqualene, a common intermediate in the biosynthesis of terpenoids that marks both a branching point for phytosterols and triterpenoid biosyntheses [PMID 11510484] and primary (sterols) and secondary (triterpenoids) metabolism [PMID 9746369]. The reaction is carried out by a specific oxidosqualene cyclase (OSC), i.e. β-amyrin synthase (bAS) that catalyzes the formation of β-amyrin and is inducible upon treatment with methyljasmonate [PMID 12721381]. β-amyrin is the central compound that represents another branch point in the saponin biosynthesis and can be converted into at least five different triterpenoid aglycones in legumes [PMID 12492844].The cyclization of 2,3-oxidosqualene can generate more than 80 different skeleton types leading to tetra- and pentacyclic compounds via multiple (8-10) asymmetric centres in one single enzymatic step [PMID 14751299]. That clearly indicates the high stereospecificity of the enzyme involved in a series of intermediate reactions which mechanism has been thoroughly investigated [PMID 9746369]. The further decoration of β-amyrin towards the synthesis of soyasaponins involves hydroxylation and glycosylation reactions. In analogy to a series of similar oxidative reactions involved in the biosynthesis of brassinosteroids (brassinosteroid biosynthesis I, brassinosteroid biosynthesis II) the involvement of cytochrome P450 dependent monooxygenases have been expected for the formation of soysaponin [PMID 12644640] [PMID 14751299]. Just recently the characterization of a 24-hydroxylase being able to hydroxylate both β-amyrin to form olean-12-ene-3beta,24-diol and sophoradiol to generate soyasapogenol B has been reported [PMID 16478469]. The other steps of the pathway (C-22-hydroxylation) leading to soyasapogenol and/or relevant intermediates are also anticipated to be carried out by cytochrome P450's. The remaining reaction of the pathway concerns the attachment of glucuronic acid to the sapogenin leading to the formation of soyasapogenol B-3-O-β-glucuronide, the first step in a series of glycosylations that have not yet been experimentally distinguished. The catalyzing enzyme UDP-glucuronic acid:soyasapogenol glucuronosyltransferase (UGASGT) has been isolated from Glycine max and remains so far the only characterized glycosylation enzyme in the saponin biosynthesis [PMID 12172845].
